Wybutosine-tRNA(Phe) biosynthesis in Gossypium anomalum

Class: tRNA modification. Proteins placed by automatic annotation (unreviewed entries).

Member: tRNA 4-demethylwyosine synthase (AdoMet-dependent) (EC 4.1.3.44). Genes: CXB51_000879 (A0A8J6DC26)
  N(1)-methylguanosine(37) in tRNA(Phe) + pyruvate + S-adenosyl-L-methionine = 4-demethylwyosine(37) in tRNA(Phe) + 5'-deoxyadenosine + L-methionine + CO2 + H2O [RHEA:36347]
Member: tRNA(Phe) 7-[(3-amino-3-carboxypropyl)-4-demethylwyosine(37)-N(4)]-methyltransferase (EC 2.1.1.282); tRNA(Phe) (4-demethylwyosine(37)-C(7)) aminocarboxypropyltransferase (EC 2.5.1.114). Genes: CXB51_012061 (A0A8J5Z4H7)
  4-demethyl-7-[(3S)-3-amino-3-carboxypropyl]wyosine(37) in tRNA(Phe) + S-adenosyl-L-methionine = 7-[(3S)-3-amino-3-carboxypropyl]wyosine(37) in tRNA(Phe) + S-adenosyl-L-homocysteine + H(+) [RHEA:36635]
  4-demethylwyosine(37) in tRNA(Phe) + S-adenosyl-L-methionine = 4-demethyl-7-[(3S)-3-amino-3-carboxypropyl]wyosine(37) in tRNA(Phe) + S-methyl-5'-thioadenosine + H(+) [RHEA:36355]
